Organism: Raphanus raphanistrum
Source: PlantRegMap
Method: promoter scan with the factor's binding motif, no further support

Genes with the motif in their promoter (1428):
RrC666_p5 RrC354_p8 RrC7941_p1 RrC20640_p1 RrC1464_p5 RrC827_p2 RrC11474_p1 RrC2342_p2 RrC24755_p1 RrC3908_p2 RrC5689_p1 RrC9035_p1 RrC25755_p1 RrC8475_p3 RrC1754_p4 RrC474_p2 RrC249_p12 RrC28334_p1 RrC2542_p1 RrC8824_p1 RrC4812_p1 RrC371_p5 RrC1111_p6 RrC27137_p1 RrC28_p8
RrC19372_p1 RrC1165_p6 RrC2028_p2 RrC699_p4 RrC442_p7 RrC3638_p1 RrC4358_p1 RrC748_p4 RrC9332_p1 RrC10405_p1 RrC2811_p3 RrC12211_p1 RrC7225_p1 RrC6340_p1 RrC15111_p2 RrC10730_p3 RrC2636_p2 RrC547_p7 RrC59_p6 RrC19022_p1 RrC6558_p2 RrC10371_p1 RrC4350_p1 RrC8_p10 RrC15_p17
RrC3767_p2 RrC2936_p4 RrC222_p8 RrC347_p2 RrC36_p10 RrC950_p4 RrC1153_p3 RrC21700_p1 RrC8723_p3 RrC8219_p1 RrC10716_p1 RrC3757_p3 RrC17042_p1 RrC2863_p2 RrC33578_p1 RrC3539_p4 RrC724_p3 RrC66_p8 RrC350_p4 RrC2637_p1 RrC2042_p2 RrC21954_p1 RrC7066_p1 RrC1305_p4 RrC2312_p3
RrC7952_p1 RrC4324_p2 RrC16275_p1 RrC11138_p1 RrC31640_p1 RrC1830_p2 RrC10420_p1 RrC631_p2 RrC617_p4 RrC5228_p4 RrC302_p6 RrC6340_p2 RrC3917_p1 RrC25764_p1 RrC4727_p2 RrC22671_p1 RrC3467_p3 RrC31_p5 RrC247_p4 RrC8998_p1 RrC1605_p2 RrC1554_p6 RrC3773_p3 RrC3799_p2 RrC9373_p2
RrC248_p5 RrC1234_p4 RrC524_p6 RrC1126_p2 RrC12395_p2 RrC17763_p1 RrC13310_p1 RrC1877_p5 RrC3101_p4 RrC932_p7 RrC1611_p3 RrC23437_p2 RrC18822_p1 RrC2848_p2 RrC7716_p1 RrC13502_p1 RrC17784_p1 RrC15178_p2 RrC10828_p1 RrC1021_p1 RrC755_p5 RrC2213_p3 RrC609_p4 RrC1284_p7 RrC9378_p2
RrC3014_p1 RrC19342_p1 RrC1336_p4 RrC5561_p3 RrC4863_p5 RrC1508_p3 RrC693_p7 RrC7578_p2 RrC6470_p2 RrC490_p3 RrC11827_p3 RrC53696_p1 RrC7072_p1 RrC1120_p6 RrC6298_p1 RrC13815_p1 RrC377_p4 RrC1306_p1 RrC1161_p3 RrC10585_p3 RrC4712_p2 RrC6597_p1 RrC961_p2 RrC7396_p2 RrC15640_p2
RrC3149_p1 RrC10792_p1 RrC9571_p2 RrC568_p7 RrC7892_p1 RrC31020_p1 RrC8727_p1 RrC19104_p1 RrC2605_p3 RrC1951_p3 RrC4953_p2 RrC25081_p1 RrC30173_p1 RrC24401_p2 RrC4644_p1 RrC8796_p2 RrC2235_p2 RrC1898_p2 RrC1801_p4 RrC21865_p1 RrC13906_p1 RrC277_p7 RrC2783_p2 RrC1190_p4 RrC1886_p3
RrC5591_p2 RrC6725_p2 RrC5185_p1 RrC5571_p1 RrC336_p3 RrC1349_p5 RrC2831_p1 RrC382_p8 RrC1022_p4 RrC4_p9 RrC123_p3 RrC12938_p2 RrC5310_p4 RrC11272_p1 RrC24330_p1 RrC137_p7 RrC4346_p2 RrC2802_p1 RrC22295_p1 RrC35724_p1 RrC5157_p1 RrC7465_p2 RrC441_p10 RrC33140_p1 RrC13178_p1
RrC517_p3 RrC3442_p2 RrC3621_p2 RrC5837_p2 RrC4302_p4 RrC300_p2 RrC14184_p1 RrC6408_p3 RrC9194_p1 RrC91_p6 RrC3648_p4 RrC525_p5 RrC445_p6 RrC5952_p2 RrC10921_p2 RrC493_p3 RrC1479_p5 RrC1389_p5 RrC1284_p6 RrC7265_p1 RrC999_p5 RrC12165_p1 RrC3709_p3 RrC1095_p6 RrC20636_p1
RrC1794_p4 RrC224_p3 RrC1805_p2 RrC20576_p1 RrC18821_p1 RrC6452_p2 RrC46138_p1 RrC40754_p1 RrC3504_p3 RrC18245_p1 RrC11287_p1 RrC10324_p1 RrC20331_p1 RrC5578_p1 RrC6624_p1 RrC376_p9 RrC12391_p1 RrC4627_p1 RrC13699_p1 RrC525_p9 RrC39243_p1 RrC2356_p2 RrC21717_p1 RrC544_p7 RrC9894_p2
RrC3226_p1 RrC3017_p2 RrC8682_p1 RrC19953_p1 RrC815_p1 RrC21327_p1 RrC3290_p4 RrC3056_p2 RrC1838_p3 RrC1384_p2 RrC9528_p1 RrC3430_p1 RrC10530_p1 RrC7759_p2 RrC1139_p2 RrC3008_p1 RrC371_p3 RrC7821_p1 RrC475_p4 RrC23797_p2 RrC4548_p3 RrC2358_p2 RrC3816_p2 RrC16317_p1 RrC2456_p5
RrC11751_p1 RrC23289_p2 RrC3408_p1 RrC2875_p1 RrC6044_p4 RrC109_p4 RrC15324_p1 RrC4987_p2 RrC18345_p1 RrC1520_p5 RrC597_p1 RrC11186_p1 RrC525_p8 RrC9454_p2 RrC8_p14 RrC3813_p2 RrC6661_p2 RrC8351_p1 RrC6798_p4 RrC1865_p5 RrC6428_p1 RrC43440_p1 RrC7505_p2 RrC2096_p6 RrC2400_p5
RrC1305_p2 RrC6546_p2 RrC14303_p1 RrC3737_p4 RrC10730_p2 RrC2367_p3 RrC307_p5 RrC612_p1 RrC205_p3 RrC8067_p2 RrC2241_p2 RrC5982_p1 RrC466_p3 RrC192_p3 RrC433_p3 RrC27266_p1 RrC15860_p2 RrC4053_p1 RrC180_p9 RrC1753_p3 RrC625_p5 RrC198_p1 RrC1621_p4 RrC186_p5 RrC5777_p4
RrC3804_p4 RrC58_p3 RrC7844_p2 RrC4858_p1 RrC37651_p1 RrC261_p5 RrC7680_p1 RrC3795_p2 RrC8545_p2 RrC456_p4 RrC2018_p4 RrC2269_p2 RrC4126_p2 RrC7443_p3 RrC1284_p5 RrC20645_p1 RrC5765_p1 RrC635_p4 RrC2565_p1 RrC11872_p2 RrC14953_p1 RrC1458_p2 RrC5979_p3 RrC1821_p2 RrC1508_p2
RrC2165_p2 RrC2575_p1 RrC4304_p1 RrC375_p4 RrC944_p7 RrC8036_p1 RrC3057_p1 RrC583_p5 RrC1917_p2 RrC22755_p1 RrC1601_p3 RrC5127_p3 RrC2929_p3 RrC1568_p1 RrC1259_p2 RrC19125_p2 RrC6319_p3 RrC22440_p1 RrC11961_p2 RrC7459_p1 RrC109_p12 RrC3847_p4 RrC45458_p1 RrC7250_p1 RrC1812_p1
RrC425_p6 RrC2439_p2 RrC14624_p1 RrC9089_p2 RrC8_p8 RrC6716_p2 RrC13326_p1 RrC6180_p4 RrC13660_p3 RrC7809_p1 RrC15322_p1 RrC3752_p2 RrC3683_p3 RrC9694_p2 RrC4838_p2 RrC439_p1 RrC3970_p2 RrC2500_p4 RrC12402_p1 RrC1672_p1 RrC6071_p2 RrC3936_p6 RrC228_p4 RrC1171_p2 RrC515_p1
RrC2297_p3 RrC14615_p1 RrC1524_p1 RrC8877_p3 RrC430_p8 RrC1622_p2 RrC11005_p1 RrC19357_p1 RrC154_p6 RrC1027_p4 RrC1830_p3 RrC15365_p1 RrC10181_p3 RrC505_p3 RrC3148_p3 RrC6587_p1 RrC394_p6 RrC46389_p1 RrC1280_p5 RrC8395_p2 RrC3072_p4 RrC2096_p5 RrC13371_p1 RrC1821_p4 RrC22859_p1
RrC7666_p1 RrC7569_p1 RrC501_p8 RrC4402_p4 RrC2559_p3 RrC1319_p3 RrC1148_p3 RrC16180_p1 RrC14077_p1 RrC11372_p1 RrC13163_p1 RrC5809_p3 RrC396_p8 RrC24050_p1 RrC4400_p1 RrC824_p1 RrC455_p7 RrC6138_p2 RrC2691_p3 RrC2451_p6 RrC3877_p4 RrC1149_p4 RrC5238_p3 RrC987_p6 RrC12240_p1
RrC4766_p2 RrC17365_p1 RrC961_p8 RrC4196_p2 RrC3754_p2 RrC102_p13 RrC2050_p1 RrC3395_p5 RrC171_p10 RrC17452_p1 RrC31755_p1 RrC2592_p5 RrC1167_p7 RrC8309_p1 RrC3454_p1 RrC21652_p1 RrC1314_p2 RrC19889_p1 RrC18428_p2 RrC539_p7 RrC44620_p1 RrC3908_p5 RrC17823_p1 RrC4417_p1 RrC10746_p3
RrC19301_p1 RrC29768_p1 RrC3188_p1 RrC10330_p1 RrC11832_p1 RrC17240_p2 RrC7741_p1 RrC3480_p2 RrC2857_p2 RrC7883_p2 RrC13592_p1 RrC37041_p1 RrC28326_p1 RrC3867_p2 RrC9435_p2 RrC6983_p1 RrC6172_p1 RrC11760_p1 RrC1378_p2 RrC2681_p5 RrC331_p3 RrC22684_p1 RrC605_p3 RrC8679_p2 RrC286_p3
RrC5312_p1 RrC7573_p2 RrC27313_p1 RrC900_p5 RrC3348_p3 RrC2545_p3 RrC1432_p2 RrC1509_p2 RrC346_p6 RrC2556_p3 RrC1962_p1 RrC10596_p2 RrC17502_p1 RrC251_p1 RrC3223_p3 RrC222_p6 RrC7467_p2 RrC139_p10 RrC6244_p2 RrC17708_p1 RrC365_p11 RrC2634_p2 RrC141_p12 RrC9700_p1 RrC4924_p5
RrC3412_p1 RrC5019_p1 RrC21365_p1 RrC1903_p1 RrC776_p2 RrC4666_p1 RrC2212_p4 RrC2573_p1 RrC866_p2 RrC14_p16 RrC5432_p5 RrC976_p2 RrC8527_p2 RrC2259_p3 RrC2403_p3 RrC9233_p2 RrC6482_p3 RrC2300_p6 RrC17242_p2 RrC9477_p3 RrC9799_p3 RrC11275_p1 RrC16209_p1 RrC1283_p6 RrC217_p9
RrC531_p2 RrC2397_p3 RrC960_p1 RrC6453_p1 RrC2695_p1 RrC1515_p3 RrC2318_p3 RrC32_p4 RrC2031_p4 RrC1345_p2 RrC2458_p3 RrC7925_p1 RrC13_p2 RrC33_p5 RrC781_p1 RrC2393_p5 RrC8930_p1 RrC861_p3 RrC8072_p1 RrC12749_p1 RrC43363_p1 RrC4732_p1 RrC23327_p1 RrC129_p10 RrC6835_p1
RrC3841_p3 RrC1003_p3 RrC5742_p4 RrC690_p3 RrC12155_p2 RrC618_p5 RrC24335_p1 RrC3191_p2 RrC7113_p3 RrC2597_p2 RrC10154_p1 RrC3521_p3 RrC13112_p2 RrC7594_p2 RrC2020_p2 RrC3093_p1 RrC13277_p1 RrC190_p9 RrC502_p1 RrC18699_p1 RrC32_p11 RrC4179_p2 RrC1353_p3 RrC8461_p1 RrC5125_p2
RrC3079_p2 RrC5627_p1 RrC1617_p2 RrC2682_p2 RrC6965_p1 RrC4725_p1 RrC14027_p1 RrC5764_p1 RrC9979_p2 RrC21418_p1 RrC1814_p4 RrC2807_p1 RrC7878_p1 RrC14461_p2 RrC8114_p1 RrC9095_p1 RrC53_p7 RrC165_p8 RrC26337_p1 RrC6297_p1 RrC1122_p6 RrC12701_p1 RrC11574_p3 RrC54072_p1 RrC7504_p3
RrC9129_p1 RrC7505_p3 RrC1484_p4 RrC11284_p1 RrC12292_p1 RrC12248_p2 RrC5265_p2 RrC856_p4 RrC4007_p3 RrC8930_p2 RrC1122_p5 RrC1200_p1 RrC4579_p2 RrC156_p3 RrC3984_p2 RrC1249_p3 RrC792_p4 RrC1075_p3 RrC6347_p1 RrC5998_p1 RrC1804_p3 RrC9857_p1 RrC10213_p1 RrC1267_p5 RrC847_p6
RrC18015_p1 RrC17572_p1 RrC17093_p2 RrC816_p4 RrC5419_p3 RrC9917_p1 RrC12232_p1 RrC240_p6 RrC5801_p4 RrC10412_p1 RrC1682_p3 RrC8978_p3 RrC15702_p1 RrC1878_p4 RrC30679_p1 RrC828_p4 RrC2339_p3 RrC9230_p2 RrC432_p3 RrC21_p7 RrC1251_p4 RrC733_p1 RrC31447_p1 RrC62_p8 RrC3253_p2
RrC2893_p3 RrC89_p2 RrC22334_p1 RrC5062_p3 RrC1513_p3 RrC1046_p6 RrC11986_p2 RrC1590_p2 RrC1804_p7 RrC442_p3 RrC1789_p4 RrC2372_p3 RrC3544_p1 RrC3562_p1 RrC4914_p1 RrC28020_p2 RrC224_p1 RrC2305_p3 RrC236_p5 RrC1075_p2 RrC4449_p1 RrC5968_p1 RrC25225_p1 RrC270_p4 RrC3080_p1
RrC5707_p2 RrC842_p8 RrC1272_p4 RrC21129_p1 RrC7328_p2 RrC8120_p3 RrC3167_p1 RrC17479_p1 RrC1033_p5 RrC1345_p5 RrC6472_p1 RrC4_p10 RrC6966_p2 RrC42082_p1 RrC3147_p1 RrC8545_p1 RrC227_p8 RrC2514_p1 RrC1162_p4 RrC6637_p2 RrC4487_p2 RrC693_p6 RrC1369_p2 RrC1122_p2 RrC303_p8
RrC17015_p1 RrC815_p6 RrC5080_p3 RrC218_p9 RrC2234_p6 RrC15004_p1 RrC25040_p1 RrC8559_p1 RrC7816_p1 RrC19097_p1 RrC10802_p1 RrC32284_p1 RrC20421_p1 RrC1738_p4 RrC2796_p3 RrC4382_p4 RrC17380_p1 RrC16729_p1 RrC4539_p3 RrC8462_p1 RrC574_p2 RrC17347_p1 RrC509_p6 RrC20963_p1 RrC2657_p1
RrC1935_p4 RrC17462_p1 RrC1876_p3 RrC22524_p1 RrC1387_p2 RrC386_p2 RrC8492_p1 RrC4483_p4 RrC5061_p2 RrC4283_p1 RrC2098_p2 RrC958_p2 RrC1850_p2 RrC538_p7 RrC19869_p1 RrC4590_p1 RrC4296_p2 RrC18665_p1 RrC1668_p3 RrC246_p5 RrC1892_p1 RrC412_p8 RrC8020_p3 RrC825_p6 RrC6005_p1
RrC5647_p1 RrC2199_p2 RrC13638_p1 RrC1658_p2 RrC8368_p3 RrC20927_p1 RrC2701_p4 RrC22936_p1 RrC14395_p1 RrC1175_p2 RrC20950_p2 RrC9021_p1 RrC2451_p5 RrC7_p16 RrC6508_p1 RrC635_p6 RrC1437_p6 RrC841_p5 RrC7345_p2 RrC6471_p2 RrC27869_p1 RrC344_p4 RrC95_p1 RrC2253_p1 RrC612_p4
RrC35594_p1 RrC106_p2 RrC12028_p2 RrC1108_p2 RrC12591_p1 RrC4700_p1 RrC6898_p2 RrC1096_p5 RrC8372_p2 RrC1742_p4 RrC13185_p1 RrC357_p9 RrC224_p5 RrC5519_p1 RrC6734_p2 RrC719_p6 RrC3834_p1 RrC8098_p2 RrC5173_p2 RrC2400_p4 RrC14446_p1 RrC4979_p1 RrC26790_p1 RrC13252_p1 RrC563_p4
RrC126_p4 RrC484_p5 RrC22040_p1 RrC2530_p3 RrC5246_p4 RrC12803_p1 RrC1966_p5 RrC20502_p1 RrC85_p14 RrC7918_p3 RrC575_p8 RrC495_p5 RrC13310_p3 RrC1649_p4 RrC7303_p1 RrC7590_p3 RrC256_p1 RrC4130_p3 RrC7520_p1 RrC231_p4 RrC5749_p1 RrC1762_p3 RrC480_p3 RrC19407_p1 RrC12050_p2
RrC6596_p2 RrC10405_p2 RrC450_p5 RrC1684_p1 RrC356_p3 RrC1382_p5 RrC1151_p3 RrC11663_p1 RrC26281_p1 RrC219_p4 RrC7470_p1 RrC10564_p1 RrC2646_p4 RrC8348_p1 RrC9368_p1 RrC10322_p2 RrC412_p2 RrC1095_p7 RrC11931_p1 RrC1604_p2 RrC5169_p2 RrC57890_p1 RrC2014_p3 RrC30471_p1 RrC5942_p4
RrC8540_p1 RrC4258_p1 RrC7044_p2 RrC1384_p5 RrC159_p12 RrC11946_p1 RrC9107_p1 RrC2179_p4 RrC13113_p1 RrC699_p2 RrC55131_p1 RrC445_p3 RrC13229_p1 RrC231_p3 RrC5775_p2 RrC4713_p2 RrC3517_p2 RrC5949_p1 RrC36_p3 RrC8129_p2 RrC30387_p1 RrC3916_p2 RrC2837_p1 RrC7649_p1 RrC237_p5
RrC32833_p1 RrC6954_p1 RrC3860_p1 RrC633_p6 RrC27044_p1 RrC4669_p1 RrC11524_p2 RrC3704_p4 RrC1275_p1 RrC941_p5 RrC3614_p2 RrC14459_p1 RrC1821_p5 RrC15149_p1 RrC31336_p1 RrC2893_p2 RrC4094_p3 RrC6790_p3 RrC19324_p1 RrC6344_p2 RrC8174_p1 RrC983_p2 RrC12329_p2 RrC4638_p1 RrC8_p7
RrC13225_p2 RrC24090_p1 RrC3953_p3 RrC6408_p2 RrC7590_p2 RrC1308_p5 RrC2552_p3 RrC1005_p4 RrC5337_p1 RrC3_p8 RrC38961_p1 RrC5590_p3 RrC5854_p3 RrC7945_p2 RrC221_p2 RrC11347_p2 RrC6138_p3 RrC12146_p2 RrC12217_p1 RrC2469_p4 RrC3446_p1 RrC1991_p4 RrC391_p3 RrC9218_p3 RrC2002_p4
RrC6629_p1 RrC4302_p5 RrC18247_p1 RrC16715_p1 RrC2092_p1 RrC9544_p1 RrC15052_p1 RrC10727_p1 RrC275_p2 RrC870_p1 RrC10581_p2 RrC9123_p2 RrC3824_p1 RrC4678_p1 RrC7762_p1 RrC2451_p4 RrC1519_p3 RrC11908_p1 RrC2113_p2 RrC5219_p3 RrC525_p4 RrC33_p4 RrC63_p1 RrC26696_p1 RrC1034_p2
RrC30910_p1 RrC559_p4 RrC17802_p1 RrC17093_p1 RrC4992_p2 RrC37333_p1 RrC1752_p4 RrC1279_p1 RrC553_p3 RrC12298_p2 RrC7552_p1 RrC3415_p2 RrC217_p8 RrC1479_p4 RrC8833_p4 RrC18713_p1 RrC25356_p1 RrC6843_p3 RrC20521_p2 RrC8203_p1 RrC4826_p1 RrC18119_p2 RrC17874_p1 RrC13660_p2 RrC2778_p1
RrC444_p4 RrC19730_p1 RrC4635_p1 RrC1046_p3 RrC15819_p1 RrC20597_p1 RrC7635_p1 RrC2343_p2 RrC5863_p1 RrC1153_p4 RrC2413_p3 RrC11263_p1 RrC26601_p1 RrC475_p1 RrC765_p3 RrC795_p3 RrC14647_p1 RrC4050_p3 RrC6410_p2 RrC163_p4 RrC5034_p3 RrC8417_p1 RrC1710_p5 RrC715_p5 RrC1780_p2
RrC6315_p3 RrC157_p8 RrC449_p4 RrC1503_p3 RrC6505_p2 RrC4321_p3 RrC41537_p1 RrC3751_p3 RrC538_p6 RrC637_p6 RrC1719_p7 RrC15621_p2 RrC5772_p1 RrC2117_p3 RrC21540_p2 RrC13926_p3 RrC125_p4 RrC880_p2 RrC2107_p1 RrC2325_p2 RrC1065_p1 RrC34_p9 RrC2783_p3 RrC7400_p2 RrC15564_p1
RrC1126_p3 RrC7460_p4 RrC6438_p1 RrC1812_p3 RrC1551_p3 RrC2407_p5 RrC34_p3 RrC359_p8 RrC15648_p1 RrC1697_p7 RrC645_p10 RrC935_p3 RrC25_p1 RrC7798_p2 RrC13220_p1 RrC270_p2 RrC20276_p1 RrC3485_p3 RrC2471_p5 RrC8036_p4 RrC3285_p1 RrC5524_p1 RrC998_p4 RrC13359_p1 RrC39_p5
RrC15869_p1 RrC5087_p2 RrC55_p15 RrC8886_p2 RrC24424_p1 RrC97_p8 RrC9334_p2 RrC729_p2 RrC2729_p8 RrC6194_p2 RrC53_p2 RrC1172_p2 RrC25103_p1 RrC1606_p4 RrC2728_p1 RrC6577_p1 RrC2646_p1 RrC1426_p2 RrC6245_p2 RrC2027_p2 RrC35363_p1 RrC3869_p3 RrC1501_p5 RrC3245_p4 RrC12493_p2
RrC6726_p1 RrC16644_p1 RrC2822_p3 RrC385_p3 RrC6615_p2 RrC2049_p3 RrC227_p1 RrC8547_p3 RrC632_p10 RrC1980_p3 RrC17313_p1 RrC4247_p3 RrC8937_p1 RrC19221_p1 RrC477_p2 RrC21110_p1 RrC976_p3 RrC57377_p1 RrC8652_p2 RrC12655_p2 RrC24735_p1 RrC33750_p1 RrC552_p2 RrC4179_p1 RrC2036_p4
RrC17240_p1 RrC1276_p3 RrC2471_p2 RrC549_p7 RrC4083_p1 RrC13835_p1 RrC4604_p2 RrC2231_p4 RrC99_p10 RrC5909_p1 RrC2654_p3 RrC8732_p2 RrC12662_p1 RrC2078_p3 RrC3335_p5 RrC8020_p2 RrC8226_p1 RrC326_p3 RrC9131_p2 RrC4435_p2 RrC958_p7 RrC934_p2 RrC253_p3 RrC11482_p2 RrC1852_p1
RrC5945_p3 RrC3911_p2 RrC18061_p1 RrC261_p3 RrC17488_p2 RrC7483_p1 RrC7335_p2 RrC2452_p1 RrC22127_p1 RrC14476_p1 RrC2313_p3 RrC201_p6 RrC22314_p1 RrC365_p4 RrC6409_p1 RrC5423_p2 RrC5421_p4 RrC1924_p6 RrC235_p6 RrC3396_p3 RrC616_p4 RrC12269_p1 RrC2564_p3 RrC10826_p1 RrC13758_p1
RrC121_p8 RrC180_p2 RrC1084_p7 RrC8527_p1 RrC2132_p1 RrC384_p3 RrC1575_p6 RrC16316_p1 RrC7046_p1 RrC3038_p2 RrC2341_p2 RrC418_p10 RrC2705_p2 RrC6079_p1 RrC28020_p1 RrC512_p2 RrC9205_p1 RrC1420_p7 RrC7626_p1 RrC1377_p6 RrC2290_p5 RrC3253_p6 RrC23307_p1 RrC16677_p1 RrC42842_p1
RrC4218_p2 RrC439_p2 RrC587_p5 RrC85_p5 RrC17053_p1 RrC2609_p1 RrC1505_p3 RrC10998_p1 RrC418_p8 RrC2825_p4 RrC127_p7 RrC9178_p3 RrC760_p2 RrC22160_p1 RrC17242_p3 RrC4395_p2 RrC2668_p4 RrC3008_p3 RrC29360_p1 RrC12402_p2 RrC7870_p3 RrC29163_p1 RrC633_p5 RrC3752_p3 RrC274_p5
RrC3368_p1 RrC5817_p3 RrC2803_p2 RrC4218_p3 RrC1054_p2 RrC106_p4 RrC1210_p5 RrC726_p2 RrC18035_p1 RrC40_p8 RrC5971_p1 RrC1333_p2 RrC3395_p4 RrC172_p5 RrC7754_p1 RrC908_p10 RrC46136_p1 RrC2634_p1 RrC15118_p1 RrC17984_p2 RrC1573_p1 RrC13950_p1 RrC11590_p2 RrC12598_p2 RrC1600_p3
RrC10310_p1 RrC350_p3 RrC28794_p1 RrC5221_p2 RrC9913_p1 RrC10005_p2 RrC15620_p1 RrC29616_p1 RrC1568_p2 RrC335_p5 RrC1654_p3 RrC5531_p3 RrC1890_p3 RrC8547_p4 RrC19_p12 RrC2343_p6 RrC441_p2 RrC3905_p1 RrC86_p13 RrC144_p4 RrC9667_p2 RrC1200_p2 RrC951_p7 RrC787_p4 RrC2222_p4
RrC63_p3 RrC3549_p1 RrC18084_p1 RrC938_p5 RrC847_p2 RrC7410_p2 RrC15760_p1 RrC23671_p1 RrC3902_p1 RrC1744_p2 RrC25595_p1 RrC10_p7 RrC6204_p3 RrC15957_p1 RrC224_p4 RrC11523_p1 RrC10341_p1 RrC4243_p2 RrC15549_p2 RrC36884_p1 RrC8228_p2 RrC106_p5 RrC9392_p3 RrC2471_p6 RrC34239_p1
RrC1034_p3 RrC3172_p2 RrC55_p7 RrC4073_p4 RrC14147_p1 RrC1366_p6 RrC365_p8 RrC3739_p4 RrC5316_p1 RrC2254_p7 RrC370_p4 RrC11844_p1 RrC44558_p1 RrC6950_p1 RrC3955_p3 RrC4666_p2 RrC468_p5 RrC7736_p2 RrC17971_p1 RrC1450_p6 RrC12800_p1 RrC5820_p2 RrC17587_p1 RrC10242_p1 RrC1259_p1
RrC1058_p2 RrC1502_p4 RrC3260_p1 RrC34763_p1 RrC31536_p1 RrC126_p5 RrC6824_p3 RrC4649_p2 RrC9970_p1 RrC9571_p1 RrC65_p11 RrC4023_p3 RrC8731_p2 RrC561_p5 RrC3912_p2 RrC1852_p2 RrC24654_p1 RrC1717_p1 RrC22041_p1 RrC32290_p1 RrC3253_p3 RrC182_p2 RrC24172_p1 RrC19799_p1 RrC1959_p4
RrC959_p1 RrC16310_p1 RrC4554_p3 RrC2883_p3 RrC7144_p1 RrC54197_p1 RrC54_p15 RrC27408_p1 RrC6957_p3 RrC266_p5 RrC2448_p1 RrC3233_p1 RrC9803_p2 RrC10750_p1 RrC6132_p1 RrC7696_p1 RrC3033_p2 RrC1387_p3 RrC439_p3 RrC30201_p1 RrC17325_p1 RrC11712_p1 RrC73_p7 RrC201_p1 RrC6683_p2
RrC1661_p3 RrC4526_p4 RrC3356_p1 RrC1_p27 RrC1852_p3 RrC17719_p1 RrC6032_p1 RrC1148_p2 RrC16398_p1 RrC4447_p4 RrC2812_p1 RrC324_p3 RrC14838_p1 RrC1956_p2 RrC612_p3 RrC6649_p1 RrC11712_p2 RrC17479_p2 RrC17440_p1 RrC4055_p2 RrC9601_p1 RrC6786_p2 RrC2031_p5 RrC119_p10 RrC3896_p5
RrC9691_p2 RrC1043_p1 RrC127_p6 RrC2867_p4 RrC3375_p4 RrC2440_p1 RrC35483_p1 RrC1079_p3 RrC4345_p2 RrC304_p4 RrC36121_p1 RrC2140_p1 RrC9332_p2 RrC22809_p1 RrC28167_p1 RrC33902_p1 RrC18663_p1 RrC834_p6 RrC41_p8 RrC271_p1 RrC35394_p1 RrC6561_p1 RrC1839_p4 RrC36118_p1 RrC8237_p1
RrC15405_p2 RrC3398_p2 RrC7517_p2

Regulon: RrC6409_p1 targets
